L-proline degradation into L-glutamate in Robiginitalea myxolifaciens

Class: Amino-acid degradation. Proteins placed by automatic annotation (unreviewed entries).

Sub-pathway: L-glutamate from L-proline
Step 2 of 2: L-glutamate gamma-semialdehyde dehydrogenase (EC 1.2.1.88). Genes: SAMN04490243_0426 (A0A1I6FQA5)
  L-glutamate 5-semialdehyde + NAD(+) + H2O = L-glutamate + NADH + 2 H(+) [RHEA:30235]
